Organism: Acinetobacter haemolyticus CIP 64.3 = MTCC 9819. Proteins placed by automatic annotation (unreviewed entries).

Sub-pathway: L-glutamate and succinate from L-arginine
Step 2 of 5: N-succinylarginine dihydrolase (EC 3.5.3.23). Genes: astB (F927_01792, N9F679)
  N(2)-succinyl-L-arginine + 2 H2O + 2 H(+) = N(2)-succinyl-L-ornithine + 2 NH4(+) + CO2 [RHEA:19533]
Step 4 of 5: succinylglutamate-semialdehyde dehydrogenase (EC 1.2.1.71). Genes: astD (F927_01791, N9F710)
  N-succinyl-L-glutamate 5-semialdehyde + NAD(+) + H2O = N-succinyl-L-glutamate + NADH + 2 H(+) [RHEA:10812]
Step 5 of 5: succinylglutamate desuccinylase (EC 3.5.1.96). Genes: astE (F927_01793, N9GMJ2)
  N-succinyl-L-glutamate + H2O = L-glutamate + succinate [RHEA:15169]

Pathway: L-arginine degradation via AST pathway (amino-acid degradation) in Acinetobacter haemolyticus CIP 64.3 = MTCC 9819.
